NAD Metabolism in Psychrobacter alimentarius PAMC 27889
Subsystem of EMBL GEMs Psychrobacter alimentarius PAMC 27889, a genome-scale metabolic model of Psychrobacter alimentarius PAMC 27889. It holds 5 reactions and 4 genes.
The model file names no subsystems; reactions are grouped by the subsystem or pathway that their identifiers have in BiGG, VMH, KEGG or MetaCyc, so a group may be only a fragment of its pathway.

1. Nicotinate-mononucleotide adenylyltransferase, EC 6.3.5.1
   ATP + Deamino-NAD+ + L-Glutamine + H2O -> AMP + L-Glutamate + H+ + NAD+ + Diphosphate  (cytosol)
   Genes: WP_062843737.1

2. NMN synthetase, EC 2.4.2.12
   H+ + Nicotinamide + 5-Phospho-alpha-D-ribose 1-diphosphate -> NMN + Diphosphate  (cytosol)
   Genes: A3K91_RS12300

3. Nicotinamide ribonucleotide phosphohydrolase, EC 3.1.3.5
   H2O + NMN -> Phosphate + N Ribosylnicotinamide C11H15N2O5  (cytosol)
   Genes: sucC or A3K91_RS12555

4. Nicotinate D-ribonucleotide synthase (ATP), EC 2.7.1.173
   ATP + Nicotinate D-ribonucleoside -> ADP + H+ + Nicotinate D-ribonucleotide  (cytosol)
   Genes: sucC or A3K91_RS12555

5. 5'-nucleotidase, EC 3.1.3.5
   H2O + Nicotinate D-ribonucleotide -> Phosphate + Nicotinate D-ribonucleoside  (cytosol)

Genes: WP_062843737.1, sucC, A3K91_RS12555, A3K91_RS12300